# beta-Lactam resistance - Neisseria zoodegmatis
KEGG pathway nzo01501
Organism: Neisseria zoodegmatis (Prokaryotes > Bacteria > Betaproteobacteria > Neisseria)
Genes are placed on KEGG's reference pathway by orthology. The organism may not use every step.
Class: Human Diseases > Drug resistance: antimicrobial

Interactions and regulation (reference wiring, genes placed by orthology)
porB_2 activates beta-Lactam antibiotics.
beta-Lactam antibiotics inhibits mrcA, penA_2, penA_1 and the complex of acrB + ttgA + mtrE_3/mtrE_4.
beta-Lactam antibiotics indirectly activates ampG and oppA_1 group (oppA_1, oppA_2, oppB, oppC, gsiA_2, gsiA_1).
oppA_1 group indirectly activates nagZ.
ampG indirectly activates nagZ.

Genes
nagZ (SAMEA4504057_1839): beta-hexosaminidase [K01207; EC 3.2.1.52]
ttgA (SAMEA4504057_2120): membrane fusion protein, multidrug efflux system [K03585]
penA_1 (SAMEA4504057_0368): penicillin-binding protein 2 [K03587; EC 3.4.16.4]
mrcA (SAMEA4504057_0553): protein PonA [K05366; EC 2.4.99.28, 3.4.16.4]
penA_2 (SAMEA4504057_1591): penicillin-binding protein 2 [K05515; EC 3.4.16.4]
ampG (SAMEA4504057_0636): MFS transporter, PAT family, beta-lactamase induction signal transducer AmpG [K08218]
gsiA_1 (SAMEA4504057_0409): oligopeptide transport system ATP-binding protein [K10823]
oppA_1 (SAMEA4504057_0413): oligopeptide transport system substrate-binding protein [K15580]
oppA_2 (SAMEA4504057_2333): oligopeptide transport system substrate-binding protein [K15580]
oppB (SAMEA4504057_0412): oligopeptide transport system permease protein [K15581]
oppC (SAMEA4504057_0411): oligopeptide transport system permease protein [K15582]
gsiA_2 (SAMEA4504057_0410): oligopeptide transport system ATP-binding protein [K15583]
porB_2 (SAMEA4504057_0714): major outer membrane protein P.IB [K18133]
acrB (SAMEA4504057_2119): multidrug efflux pump [K18138]
mtrE_3 (SAMEA4504057_2118): outer membrane protein, multidrug efflux system [K18139]
mtrE_4 (SAMEA4504057_2260): outer membrane protein, multidrug efflux system [K18139]
rtcB (SAMEA4504057_0933): release factor H-coupled RctB family protein [K18148]
